Muscle contraction

Organism: Drosophila melanogaster
Source: Reactome R-DME-397014

Inferred computationally, by protein orthology, from the curated human pathway; names of forms and residue numbers follow that pathway's proteins.

Contains the pathways:
- Cardiac conduction
- Smooth Muscle Contraction

Genes (sub-pathways included) (85): A0A6H2EDG1, AhcyL1, AhcyL2, CAP, CG10175, CG10864, CG1688, CG17237, CG31960, CG34396, CG34435, CG42594, CG43155, CG4382, CG44422, CG4757, CG5890, CG6414, Ca-Ma2d, Ca-alpha1D, Ca-beta, CaMKII, Calx, Gycalpha99B, Gycbeta100B, Irk1, Irk2, Irk3, ItgaPS4, ItgaPS5, Itgbn, Itpr, Jhe, Jhedup, Mlc-c, Mlc1, Nep3, Nepl16, Nepl3, Nepl5, Nepl6, Nepl7, Nepl8, Nepl9, Nos, Nrt, Ork1, PMCA, Pax, Pde11, Pka-C1, SERCA, Sh, Shal, Stim, Sur, Task6, Task7, Tm1, Tm2, TpnC25D, TpnC4, TpnC41C, TpnC47D, TpnC73F, Trpgamma, Vinc, azot, clt, frma, galene, l(3)05822, mew, mys, rhea, sand, scb, sqh, stj, stol, tmod, trp, trpl, wupA, zip